Csnk2b
Organism: Mus musculus (translated from human by orthology)
Identifier: P67871
Protein name: Casein kinase II subunit beta

Regulation collected from pathway and interaction resources:
Csnk2a1 (Casein kinase II subunit alpha) acts on Csnk2b [BioGRID, DIP, HINT, HPRD, HuRI, IntAct, Kinexus, Lit-BM-17, PhosphoPoint, PhosphoSite, SPIKE, Wang, iPTMnet, phosphoELM; PMID 10094392, 29778533, 7768894, 10512750, 10561590, 10799509, 11092945, 11574463, 11710515, 11827172, 12628923, 12769847, 12901717, 19011756, 19592636, 21282530, 21968188, 22506723, 23555304, 24175891, 24535599, 24594356, 25519132, 25852190, 26711270, 29997244, 30279146, 32707033, 33961781, 35271311, 36833176, 38225382, 9188720, 9571630, 14667819, 21988832, 32296183, 32814053, 17081983, 1939094, 8269941, 18560763, 21777522, 27705803, 16713569]
Csnk2a2 (Casein kinase II subunit alpha') acts on Csnk2b [DIP, HINT, HPRD, HuRI, IntAct, Kinexus, Lit-BM-17, NetworKIN, PhosphoPoint, PhosphoSite, SPIKE, Wang, iPTMnet, phosphoELM; PMID 7768894, 10094392, 10561590, 10799509, 19011756, 21486957, 23555304, 26496610, 30279146, 32707033, 33961781, 35271311, 9188720, 9571630, 14667819, 21988832, 32296183, 17081983, 17570479, 1939094, 8269941, 23455922, 27705803, 12032843, 16713569]
Csnk2b (Casein kinase II subunit beta) acts on Csnk2b [DIP, HINT, HPRD, HPRD-phos, IntAct, Lit-BM-17, PhosphoSite, SIGNOR, iPTMnet, phosphoELM; PMID 7768894, 10094392, 10357806, 10561590, 11092945, 11574463, 11710515, 12628923, 18824508, 1939094, 21282530, 21675959, 22506723, 23555304, 24175891, 24594356, 36949045, 9188720, 9571630, 18691976, 19651622, 20068231, 14667819, 21988832, 17081983]
Cdk1 (Cyclin-dependent kinase 1) activates Csnk2b [HPRD, HPRD-phos, Kinexus, NetworKIN, PhosphoPoint, PhosphoSite, SIGNOR, SPIKE, iPTMnet, phosphoELM; PMID 18669648, 18691976, 19007248, 20068231, 20230923, 7578274, 12551973, 17081983, 17570479, 1939094, 16335537, 19581576, 25788269, 12396231, 19387552]
Tp53 (Cellular tumor antigen p53) inhibits Csnk2b [HINT, HPRD, SPIKE; PMID 12393879, 12628923, 21675959, 22653443, 10214938, 10747897, 10951572, 11709713, 11883897, 11180407, 16713569]
Mapk14 (Mitogen-activated protein kinase 14) activates Csnk2b [ACSN, HPRD, Macrophage, NetworKIN, PhosphoPoint, Wang; PMID 10747897, 11274345, 12697810, 15649893, 16648474, 17255949, 17570479, 15371334, 17072322]
Mapk11 (Mitogen-activated protein kinase 11) activates Csnk2b [ACSN, Wang; PMID 10747897, 11274345, 12697810, 15649893, 16648474, 17255949]
Chek1 (Serine/threonine-protein kinase Chk1) acts on Csnk2b [HINT, HPRD, Kinexus, PhosphoPoint, PhosphoSite, SPIKE, iPTMnet; PMID 12902976, 15225637, 15940255]
Cdk11b (Cyclin-dependent kinase 11B) acts on Csnk2b [HINT, HPRD, PhosphoSite, phosphoELM; PMID 33961781, 35271311]
Lyn (Tyrosine-protein kinase Lyn) acts on Csnk2b [HPRD, InnateDB, PhosphoPoint, SPIKE; PMID 14667819, 16713569]
Prkcz (Protein kinase C zeta type) acts on Csnk2b [BioGRID, HPRD, InnateDB, PhosphoPoint, SPIKE; PMID 10764587, 16713569]
Cdk20 (Cyclin-dependent kinase 20) acts on Csnk2b [HPRD, Lit-BM-17, PhosphoSite, phosphoELM; PMID 18508765]
Signalling regulators without a cited paper, each acts on Csnk2b: Cdk10, Cdk12, Cdk16, Cdk17, Cdk18, Cdk19, Cdk2, Cdk4, Cdk5, Cdk6, Cdk7, Cdk8, Cdk9 [HPRD, PhosphoSite, phosphoELM]
Ar (Androgen receptor) regulates transcription of Csnk2b [HTRIdb; PMID 20610535]
Ets1 (Protein C-ets-1) induces transcription of Csnk2b [ENCODE-proximal, PAZAR, RegNetwork, TRED, TRRUST, DoRothEA confidence A; PMID 11389726]
Foxp3 (Forkhead box protein P3) regulates transcription of Csnk2b [HTRIdb; PMID 20554955]
Phosphorylation at Ser2 by Csnk2b [HPRD, KEA, SIGNOR, phosphoELM; PMID 18691976, 1939094, 19651622, 20068231, 17081983]; Csnk2a2 [HPRD, KEA, PhosphoSite, phosphoELM; PMID 17081983, 17570479, 1939094, 8269941]; Csnk2a1 [HPRD, KEA, PhosphoSite, phosphoELM; PMID 17081983, 1939094, 8269941]
Phosphorylation at Ser3 by Csnk2b [HPRD, KEA, RLIMS-P, phosphoELM; PMID 18691976, 1939094, 19651622, 20068231, 17081983, 8119294]; Csnk2a1 [HPRD, KEA, PhosphoSite, phosphoELM; PMID 17081983, 1939094]; Csnk2a2 [HPRD, KEA, PhosphoSite, phosphoELM; PMID 17081983, 1939094]
Phosphorylation at Ser209 by Cdk1 [HPRD, KEA, PhosphoSite, SIGNOR, phosphoELM; PMID 18669648, 18691976, 19007248, 20068231, 20230923, 7578274, 12551973, 17081983, 17570479, 1939094]; Cdk5 [HPRD, PhosphoSite, phosphoELM]; Cdk9 [HPRD, PhosphoSite, phosphoELM]; Cdk2 [HPRD, PhosphoSite, phosphoELM]; Cdk10 [HPRD, PhosphoSite, phosphoELM]; Cdk4 [HPRD, PhosphoSite, phosphoELM]; Cdk6 [HPRD, PhosphoSite, phosphoELM]; Cdk7 [HPRD, PhosphoSite, phosphoELM]; Cdk8 [HPRD, PhosphoSite, phosphoELM]; Cdk19 [HPRD, PhosphoSite, phosphoELM]; Cdk11b [HPRD, PhosphoSite, phosphoELM]; Cdk12 [HPRD, PhosphoSite, phosphoELM]; Cdk16 [HPRD, PhosphoSite, phosphoELM]; Cdk17 [HPRD, PhosphoSite, phosphoELM]; Cdk18 [HPRD, PhosphoSite, phosphoELM]; Cdk20 [HPRD, PhosphoSite, phosphoELM]
Phosphorylation at Thr213 by Chek1 [HPRD, KEA, PhosphoSite; PMID 15225637]
Binding partners, no direction known: Acvrl1 [Lit-BM-17, Wang; PMID 19592636]; Btf3 [HPRD, Lit-BM-17, SPIKE; PMID 10094400, 16713569]; Cacna1a [InnateDB, Lit-BM-17; PMID 21078624]; Cdc25b [HPRD, SPIKE; PMID 12527891, 16713569]; Cdkn1a [HPRD, SPIKE; PMID 10679299, 16713569]; Cenpb [HINT, IntAct; PMID 35271311, 21900206]; Coil [HPRD, SPIKE; PMID 16713569]; Eif2s2 [HPRD, Lit-BM-17, SPIKE; PMID 12901717, 16713569]; Faf1 [HPRD, SPIKE; PMID 10094392, 11378439, 11713579, 16713569]; Fgf1 [HPRD, SPIKE; PMID 12145206, 16713569]; Fibp [HPRD, SPIKE; PMID 12145206, 16713569]; Gadd45gip1 [HPRD, SPIKE; PMID 11710515, 16713569]; Hirip3 [HINT, Lit-BM-17; PMID 17391060, 33961781, 35271311]; Lyst [HINT, HPRD, Lit-BM-17, SPIKE; PMID 11984006, 35271311, 16713569]; Mbd4 [HPRD, SPIKE; PMID 14667819, 16713569]; Nmt2 [HINT, IntAct; PMID 35271311, 21900206]; Nolc1 [BioGRID, HPRD, SPIKE; PMID 9013635, 16713569, 17038328]; Pacs1 [Lit-BM-17, SPIKE; PMID 16977309]; Phrf1 [HINT, IntAct; PMID 33961781, 21988832]; Pin1 [HPRD, SPIKE; PMID 11940573, 16713569]; Pin1rt1 [HPRD, SPIKE; PMID 11940573, 16713569]; Prkab2 [HINT, Lit-BM-17; PMID 19616115, 21988832]; Raf1 [SPIKE; PMID 15940255]; Rbm39 [HINT, HuRI, IntAct; PMID 35271311, 32296183]; Rnf2 [HINT, InnateDB, IntAct; PMID 21282530, 33961781, 35271311, 24457600]; Rpl5 [BioGRID, HINT, HPRD, Lit-BM-17, SPIKE; PMID 8806611, 9042965, 10094392, 10491318, 11710515, 9738462, 14667819, 16713569]; Rps6ka2 [HINT, IntAct, SPIKE; PMID 32707033, 33961781, 21988832, 15940255]; Rps6ka3 [HINT, IntAct, SPIKE; PMID 10094392, 32707033, 33961781, 35271311]; Rps6ka5 [HINT, IntAct; PMID 32707033, 33961781, 21988832]; Shmt1 [HPRD, SPIKE; PMID 10549165, 16713569]
Binding partners, no direction known: Shmt2 [HPRD, SPIKE; PMID 10549165, 16713569]; Sirt1 [IntAct, Lit-BM-17, SPIKE; PMID 21968188, 16713569]; Tnfaip1 [HINT, Lit-BM-17; PMID 19851886, 31901862]; Top2b [HINT, HPRD, SPIKE; PMID 11710515, 35271311, 16713569]; Znhit1 [HPRD, SPIKE; PMID 14667819, 16713569]